EMBL GEMs Bacillus alcalophilus ATCC 27647 CGMCC 1 3604 AV1934: Reactions with no subsystem
Organism: Bacillus alcalophilus ATCC 27647 CGMCC 1 3604 AV1934
16 reactions and 15 genes.

- NAD+ + 1-Propanol <=> H+ + NADH + Propanal in the cytosol. Alcohol dehydrogenase (propanol) (EC 1.1.1.202), encoded by WP_003322955.1 or WP_004428095.1.
- L-Cysteine + H+ + NADPH => L-Alanine + Hydrogen sulfide + NADP+ in the cytosol. Cysteine lyase (nadph), encoded by WP_004428757.1.
- 0.000215957 10-Formyltetrahydrofolate + 0.497466 L-Alanine + 0.000215957 S-Adenosyl-L-methionine + 0.286451 L-Arginine + 0.233442 L-Asparagine + 0.233442 L-Aspartate + 52.4155 ATP + 0.00504062 Calcium + 0.00504062 Chloride + 0.000557809 CoA + 9.68419e-05 Co2+ + 0.129292 CTP + 0.000686609 Cu2+ + 0.0886878 L-Cysteine + 0.0253397 DATP + 0.0261638 DCTP + 0.0261638 DGTP + 0.0253397 DTTP + 0.000215957 FAD + 0.00650293 Fe2+ + 0.00756142 Fe3+ + 0.254849 L-Glutamine + 0.254849 L-Glutamate + 0.59329 Glycine + 0.208303 GTP + 47.0666 H2O + 0.0917461 L-Histidine + 0.281354 L-Isoleucine + 0.189029 Potassium + 0.436303 L-Leucine + 0.332324 L-Lysine + 0.148832 L-Methionine + 0.00840103 Magnesium + 0.000215957 5,10-Methylenetetrahydrofolate + 0.000669178 Mn2+ + 9.68419e-05 Menaquinol 8 + 0.00177318 NAD+ + 0.000432883 NADP+ + 0.179414 L-Phenylalanine + 0.214074 L-Proline + 0.000215957 Pyridoxal 5'-phosphate + 0.000215957 Riboflavin + 0.208977 L-Serine + 0.004201 Sulfate + 0.000215957 5,6,7,8-Tetrahydrofolate + 0.000215957 Thiamine diphosphate + 0.245675 L-Threonine + 0.0550478 L-Tryptophan + 0.133541 L-Tyrosine + 0.0968419 Undecaprenyl-diphospho-N-acetylmuramoyl-(N-acetylglucosamine)-L-ala-D-glu-meso-2,6-diaminopimeloyl-D-ala-D-ala + 0.139553 UTP + 0.409798 L-Valine + 0.000330231 Zinc => 52.2462 ADP + 52.2462 H+ + 52.242 Phosphate + 0.749462 Diphosphate in the cytosol. Biomass reaction, no gene assigned.
- (S)-3-Hydroxydodecanoyl-CoA <=> H2O + Trans Dodec 2 enoyl CoA in the cytosol. 3 hydroxyacyl CoA dehydratase  3 hydroxydodecanoyl CoA, encoded by WP_004427992.1.
- Glutaredoxin (oxidized) + 2 Reduced glutathione => Glutaredoxin (reduced) + Oxidized glutathione in the cytosol. Glutaredoxin reductase (EC 1.8.4.2), encoded by WP_004427582.1.
- Oxidized glutathione + 2 H2O <=> 2 Reduced glutathione + Hydrogen peroxide in the extracellular space. Glutathione peroxidase, encoded by WP_003321913.1.
- Acetoacetyl-CoA + H+ + NADH <=> NAD+ + S 3 Hydroxybutyryl CoA in the cytosol. 3 hydroxyacyl CoA dehydrogenase  acetoacetyl CoA, encoded by WP_003322043.1 or WP_003322190.1.
- S 3 Hydroxybutyryl CoA <=> Crotonoyl-CoA + H2O in the cytosol. 3 hydroxyacyl CoA dehydratase  3 hydroxybutanoyl CoA, encoded by WP_004427992.1.
- Acetoacetyl-CoA + Acetyl-CoA + H2O => CoA + H+ + Hydroxymethylglutaryl CoA in the cytosol. Hydroxymethylglutaryl CoA synthase (ir) (EC 2.3.3.10), no gene assigned.
- 5-Formamido-1-(5-phospho-D-ribosyl)imidazole-4-carboxamide => H2O + IMP in the cytosol. IMP cyclohydrolase (EC 3.5.4.10), encoded by WP_003321560.1.
- (S)-2-Acetolactate + H+ + NADPH => (R)-2,3-Dihydroxy-3-methylbutanoate + NADP+ in the cytosol. Acetohydroxy acid isomeroreductase (EC 1.1.1.86), encoded by WP_003323880.1.
- Nicotinate D-ribonucleotide + Diphosphate <=> H+ + Nicotinate + 5-Phospho-alpha-D-ribose 1-diphosphate in the cytosol. Nicotinate phosphoribosyltransferase, encoded by WP_003322476.1.
- 3-Phospho-D-glyceroyl phosphate + ADP <=> 3-Phospho-D-glycerate + ATP in the cytosol. Phosphoglycerate kinase, encoded by WP_004427381.1.
- 3-Phospho-D-glycerate <=> D-Glycerate 2-phosphate in the cytosol. Phosphoglycerate mutase (EC 5.4.2.12), encoded by WP_003321662.1 or WP_040323816.1.
- L-Cysteine + O-Succinyl-L-homoserine => H+ + Succinate + L Cystathionine in the cytosol. O succinylhomoserine lyase  L cysteine, encoded by WP_003323195.1.
- H2O + L Cystathionine => L-Homocysteine + Ammonium + Pyruvate in the cytosol. Cystathionine b lyase, no gene assigned.

Genes: WP_003322955.1, WP_004428095.1, WP_004428757.1, WP_004427992.1, WP_004427582.1, WP_003321913.1, WP_003322043.1, WP_003322190.1, WP_003321560.1, WP_003323880.1, WP_003322476.1, WP_004427381.1, WP_003321662.1, WP_040323816.1, WP_003323195.1